Isoleucine, leucine, valine biosynthesis in Occallatibacter riparius DSM 25168

Genome GCF_025264625.1 (Acidobacteriota); 10 of 11 orthologous groups present.

- IlvA, Threonine deaminase (COG1171; EC 4.3.1.19): MOP44_RS21550 (WP_260792466.1, 319 aa), MOP44_RS25825 (WP_260793455.1, 343 aa)
  L-threonine = 2-oxobutanoate + NH4(+)
- IlvB, Acetolactate synthase large subunit (COG0028; EC 2.2.1.6): MOP44_RS04350 (WP_260794689.1, 543 aa), MOP44_RS08285 (WP_260795555.1, 583 aa), MOP44_RS17245 (WP_260791490.1, 588 aa)
  2 pyruvate + H(+) = (2S)-2-acetolactate + CO2
- IlvH, Acetolactate synthase small subunit (COG0440; EC 2.2.1.6): MOP44_RS17240 (WP_260791489.1, 195 aa)
  2 pyruvate + H(+) = (2S)-2-acetolactate + CO2
- IlvC, Ketol-acid reductoisomerase (COG0059; EC 1.1.1.86): MOP44_RS17235 (WP_260791488.1, 340 aa)
  (1) (2R)-2,3-dihydroxy-3-methylbutanoate + NADP(+) = (2S)-2-acetolactate + NADPH + H(+). (2) (2R,3R)-2,3-dihydroxy-3-methylpentanoate + NADP(+) = (S)-2-ethyl-2-hydroxy-3-oxobutanoate + NADPH + H(+)
- IlvD, Dihydroxyacid dehydratase (COG0129; EC 4.2.1.9): MOP44_RS17255 (WP_260791492.1, 562 aa), MOP44_RS27440 (WP_260793758.1, 653 aa)
  (2R)-2,3-dihydroxy-3-methylbutanoate = 3-methyl-2-oxobutanoate + H2O
- LeuA, Isopropylmalate synthase (COG0119; EC 2.3.3.13): MOP44_RS02990 (WP_260794416.1, 298 aa), MOP44_RS17275 (WP_260791496.1, 399 aa), MOP44_RS22530 (WP_260792656.1, 560 aa)
  3-methyl-2-oxobutanoate + acetyl-CoA + H2O = (2S)-2-isopropylmalate + CoA + H(+)
- LeuC, 3-isopropylmalate dehydratase large subunit (COG0065; EC 4.2.1.33): MOP44_RS17265 (WP_260791494.1, 476 aa)
  (2R,3S)-3-isopropylmalate = (2S)-2-isopropylmalate
- LeuD, 3-isopropylmalate dehydratase small subunit (COG0066; EC 4.2.1.33): MOP44_RS17260 (WP_260791493.1, 203 aa)
  (2R,3S)-3-isopropylmalate = (2S)-2-isopropylmalate
- IlvE, Branched-chain amino acid aminotransferase (COG0115; EC 2.6.1.42): MOP44_RS06730 (WP_260795208.1, 327 aa), MOP44_RS08200 (WP_260795534.1, 567 aa), MOP44_RS20655 (WP_260792292.1, 313 aa)
  L-leucine + 2-oxoglutarate = 4-methyl-2-oxopentanoate + L-glutamate
- AspB, Alanine aminotransferase (COG0436; EC 2.6.1.2): MOP44_RS02125 (WP_260794246.1, 400 aa), MOP44_RS03550 (WP_260794527.1, 368 aa), MOP44_RS03905 (WP_260794603.1, 391 aa), MOP44_RS07025 (WP_260795275.1, 399 aa), MOP44_RS22845 (WP_260792717.1, 383 aa), MOP44_RS26070 (WP_260793502.1, 407 aa)
  L-alanine + 2-oxoglutarate = pyruvate + L-glutamate
Not found in this genome: TyrB (COG1448)
